Glycerol degradation via glycerol kinase pathway in Mycoplasma putrefaciens KS1

Class: Polyol metabolism. Proteins placed by automatic annotation (unreviewed entries).

Sub-pathway: sn-glycerol 3-phosphate from glycerol
Step 1 of 1: glycerol kinase (EC 2.7.1.30). Genes: glpK (MPUT_0571, A0A7U3ZSZ4)
  glycerol + ATP = sn-glycerol 3-phosphate + ADP + H(+) [RHEA:21644]
